Ubiquinone and other terpenoid-quinone biosynthesis - Enterobacter ludwigii EcWSU1
KEGG pathway eec00130
Organism: Enterobacter ludwigii EcWSU1 (Prokaryotes > Bacteria > Enterobacteria > Enterobacter)
The steps and any description are KEGG's general ones. This genome's genes are matched to them by orthology.
Class: Metabolism > Metabolism of cofactors and vitamins

[Menaquinone biosynthesis, chorismate (+ polyprenyl-PP) => menaquinol (module M00116, complete in this genome)]
1. Chorismate <=> Isochorismate (R01717, EC 5.4.4.2). Catalysed by isochorismate synthase: entC (EcWSU1_01168); menaquinone-specific isochorismate synthase: menF (EcWSU1_03143).
2. Isochorismate => 2-Succinyl-5-enolpyruvyl-6-hydroxy-3-cyclohexene-1-carboxylate. Isochorismate + 2-Oxoglutarate <=> 2-Succinyl-5-enolpyruvyl-6-hydroxy-3-cyclohexene-1-carboxylate + CO2 (R08165, EC 2.2.1.9). Catalysed by 2-succinyl-5-enolpyruvyl-6-hydroxy-3-cyclohexene-1-carboxylate synthase: menD (EcWSU1_03142).
3. 2-Succinyl-5-enolpyruvyl-6-hydroxy-3-cyclohexene-1-carboxylate => (1R,6R)-6-Hydroxy-2-succinylcyclohexa-2,4-diene-1-carboxylate. 2-Succinyl-5-enolpyruvyl-6-hydroxy-3-cyclohexene-1-carboxylate <=> (1R,6R)-6-Hydroxy-2-succinylcyclohexa-2,4-diene-1-carboxylate + Pyruvate (R08166, EC 4.2.99.20). Catalysed by 2-succinyl-6-hydroxy-2,4-cyclohexadiene-1-carboxylate synthase: menH (EcWSU1_03141).
4. (1R,6R)-6-Hydroxy-2-succinylcyclohexa-2,4-diene-1-carboxylate => 2-Succinylbenzoate. 2-Succinylbenzoate + H2O <=> (1R,6R)-6-Hydroxy-2-succinylcyclohexa-2,4-diene-1-carboxylate (R04031, EC 4.2.1.113). Catalysed by o-succinylbenzoate synthase: menC (EcWSU1_03139).
5. 2-Succinylbenzoate => 2-Succinylbenzoyl-CoA. ATP + 2-Succinylbenzoate + CoA <=> AMP + Diphosphate + 2-Succinylbenzoyl-CoA (R04030, EC 6.2.1.26). Catalysed by o-succinylbenzoate---CoA ligase: menE (EcWSU1_03138).
6. 2-Succinylbenzoyl-CoA <=> 1,4-Dihydroxy-2-naphthoyl-CoA. 2-Succinylbenzoyl-CoA <=> 1,4-Dihydroxy-2-naphthoyl-CoA + H2O (R07263, EC 4.1.3.36). Catalysed by naphthoate synthase: menB (EcWSU1_03140).
7. 1,4-Dihydroxy-2-naphthoyl-CoA => 1,4-Dihydroxy-2-naphthoate. 1,4-Dihydroxy-2-naphthoyl-CoA + H2O <=> 1,4-Dihydroxy-2-naphthoate + CoA (R07262, EC 3.1.2.28). Catalysed by 1,4-dihydroxy-2-naphthoyl-CoA hydrolase: ydiI (EcWSU1_01843).
8. 1,4-Dihydroxy-2-naphthoate + all-trans-Polyprenyl diphosphate => Demethylmenaquinol. all-trans-Polyprenyl diphosphate + 1,4-Dihydroxy-2-naphthoate <=> Demethylmenaquinol + Diphosphate + CO2 (R10757, EC 2.5.1.74). Catalysed by 1,4-dihydroxy-2-naphthoate polyprenyltransferase: menA (EcWSU1_04432).
9. Demethylmenaquinol => Menaquinol. Demethylmenaquinol + S-Adenosyl-L-methionine <=> Menaquinol + S-Adenosyl-L-homocysteine (R09736, EC 2.1.1.163). Catalysed by demethylmenaquinone methyltransferase / 2-methoxy-6-polyprenyl-1,4-benzoquinol methylase: ubiE (EcWSU1_04347).

[Ubiquinone biosynthesis, prokaryotes, chorismate (+ polyprenyl-PP) => ubiquinol (module M00117, complete in this genome)]
1. Chorismate <=> 4-Hydroxybenzoate. 4-Hydroxybenzoate + Pyruvate <=> Chorismate (R01302, EC 4.1.3.40). Catalysed by chorismate lyase: ubiC (EcWSU1_00257).
2. 4-Hydroxybenzoate + all-trans-Polyprenyl diphosphate => 4-Hydroxy-3-polyprenylbenzoate. all-trans-Polyprenyl diphosphate + 4-Hydroxybenzoate <=> 4-Hydroxy-3-polyprenylbenzoate + Diphosphate (R05000, EC 2.5.1.39). Catalysed by 4-hydroxybenzoate polyprenyltransferase: ubiA (EcWSU1_00258).
3. 4-Hydroxy-3-polyprenylbenzoate => 2-Polyprenylphenol. 2-Polyprenylphenol + CO2 <=> 4-Hydroxy-3-polyprenylbenzoate (R04985, EC 4.1.1.98). Catalysed by 4-hydroxy-3-polyprenylbenzoate decarboxylase: ubiD (EcWSU1_04339); flavin prenyltransferase: ubiX (EcWSU1_03190), pad1 (EcWSU1_03557).
4. 2-Polyprenylphenol => 2-Polyprenyl-6-hydroxyphenol. 2-Polyprenylphenol + NADPH + H+ + Oxygen <=> 2-Polyprenyl-6-hydroxyphenol + NADP+ + H2O (R08768, EC 1.14.13.240). Catalysed by 2-polyprenylphenol 6-hydroxylase: visC (EcWSU1_03705).
5. 2-Polyprenyl-6-hydroxyphenol => 2-Polyprenyl-6-methoxyphenol. 2-Polyprenyl-6-hydroxyphenol + S-Adenosyl-L-methionine <=> 2-Polyprenyl-6-methoxyphenol + S-Adenosyl-L-homocysteine (R08769, EC 2.1.1.222). Catalysed by 2-polyprenyl-6-hydroxyphenyl methylase / 3-demethylubiquinone-9 3-methyltransferase: ubiG (EcWSU1_03122).
6. 2-Polyprenyl-6-methoxyphenol => 2-Methoxy-6-all-trans-polyprenyl-1,4-benzoquinol. 2-Polyprenyl-6-methoxyphenol + Oxygen <=> 2-Methoxy-6-all-trans-polyprenyl-1,4-benzoquinol + H2O (R12658, EC 1.14.13.-). Catalysed by 2-octaprenyl-6-methoxyphenol hydroxylase: ubiH (EcWSU1_03706).
7. 2-Methoxy-6-all-trans-polyprenyl-1,4-benzoquinol => 5-Methoxy-2-methyl-3-(all-trans-polyprenyl)benzene-1,4-diol. S-Adenosyl-L-methionine + 2-Methoxy-6-all-trans-polyprenyl-1,4-benzoquinol <=> S-Adenosyl-L-homocysteine + 5-Methoxy-2-methyl-3-(all-trans-polyprenyl)benzene-1,4-diol (R09737, EC 2.1.1.201). Catalysed by demethylmenaquinone methyltransferase / 2-methoxy-6-polyprenyl-1,4-benzoquinol methylase: ubiE.
8. 5-Methoxy-2-methyl-3-(all-trans-polyprenyl)benzene-1,4-diol => 3-Demethylubiquinol. 5-Methoxy-2-methyl-3-(all-trans-polyprenyl)benzene-1,4-diol + Reduced acceptor + Oxygen <=> 3-Demethylubiquinol + Acceptor + H2O (R12067, EC 1.14.99.60). Catalysed by 3-demethoxyubiquinol 3-hydroxylase: ubiF (EcWSU1_01236).
9. 3-Demethylubiquinol => Ubiquinol. S-Adenosyl-L-methionine + 3-Demethylubiquinol <=> S-Adenosyl-L-homocysteine + Ubiquinol (R12657, EC 2.1.1.64). Catalysed by 2-polyprenyl-6-hydroxyphenyl methylase / 3-demethylubiquinone-9 3-methyltransferase: ubiG.

[Further reactions]
  Phylloquinone => Phylloquinol. Phylloquinone + NADH + H+ <=> Phylloquinol + NAD+ (R03816, EC 1.6.5.2). Catalysed by NAD(P)H dehydrogenase (quinone): wrbA (EcWSU1_01600); NAD(P)H dehydrogenase (quinone): qorB (EcWSU1_00406).
  Links 2-Polyprenyl-3-methyl-6-methoxy-1,4-benzoquinone and 2-Polyprenyl-3-methyl-5-hydroxy-6-methoxy-1,4-benzoquinone. 2-Polyprenyl-3-methyl-6-methoxy-1,4-benzoquinone + Reduced acceptor + Oxygen <=> 2-Polyprenyl-3-methyl-5-hydroxy-6-methoxy-1,4-benzoquinone + Acceptor + H2O (R08775, EC 1.14.13.-). Catalysed by 3-demethoxyubiquinol 3-hydroxylase: ubiF.
  Menaquinone => Menaquinol. Menaquinone + H+ + NADH <=> Menaquinol + NAD+ (R02964, EC 1.6.5.2). Catalysed by NAD(P)H dehydrogenase (quinone): wrbA; NAD(P)H dehydrogenase (quinone): qorB.
  2-Polyprenyl-6-methoxyphenol + Oxygen <=> 2-Polyprenyl-6-methoxy-1,4-benzoquinone + H2O (R08773, EC 1.14.13.-). Catalysed by 2-octaprenyl-6-methoxyphenol hydroxylase: ubiH.
  2-Polyprenyl-6-methoxy-1,4-benzoquinone + S-Adenosyl-L-methionine <=> 2-Polyprenyl-3-methyl-6-methoxy-1,4-benzoquinone + S-Adenosyl-L-homocysteine (R08774). Catalysed by demethylmenaquinone methyltransferase / 2-methoxy-6-polyprenyl-1,4-benzoquinol methylase: ubiE.

[Modules complete in this genome]
  Menaquinone biosynthesis, chorismate (+ polyprenyl-PP) => menaquinol (M00116)
  Ubiquinone biosynthesis, prokaryotes, chorismate (+ polyprenyl-PP) => ubiquinol (M00117)
  Ubiquinone biosynthesis, O2-independent, prokaryotes, chorismate (+ polyprenyl-PP) => ubiquinol (M00989)
